A KEGG organism pathway
Organism: Thermococcus chitonophagus (Prokaryotes > Archaea > Methanobacteriota > Thermococcus)
Derived from the reference map by orthology, which does not show that the pathway is active here.

[Reactions]
- UDP-alpha-D-galactose <=> UDP-glucose. UDP-glucose <=> UDP-alpha-D-galactose (R00291, EC 5.1.3.2). Catalysed by UDP-glucose 4-epimerase: CHITON_0104, CHITON_2026.
- Lactose => alpha-D-Glucose + D-Galactose. Lactose + H2O <=> alpha-D-Glucose + D-Galactose (R01678, EC 3.2.1.23). Catalysed by beta-galactosidase: CHITON_2151, CHITON_0577.
- Galactan => D-Galactose. Galactan + H2O <=> D-Galactose + Galactan (R01105, EC 3.2.1.23). Catalysed by beta-galactosidase: CHITON_2151, CHITON_0577; beta-galactosidase: CHITON_1401.
- D-Glucose 1-phosphate <=> UDP-glucose. UTP + D-Glucose 1-phosphate <=> Diphosphate + UDP-glucose (R00289, EC 2.7.7.9). Catalysed by UTP--glucose-1-phosphate uridylyltransferase: CHITON_0515.
- D-Glucose 1-phosphate <=> alpha-D-Glucose 6-phosphate (R00959, EC 5.4.2.2). Catalysed by phosphomannomutase / phosphoglucomutase: CHITON_0966.

Name of this pathway: Galactose metabolism - Thermococcus chitonophagus
KEGG pathway tch00052
Class: Metabolism > Carbohydrate metabolism
